Organism: Colletotrichum orbiculare MAFF 240422. Proteins placed by automatic annotation (unreviewed entries).

Member: 3-hydroxyisobutyrate dehydrogenase (EC 1.1.1.31). Genes: Cob_v002557 (N4VCH5)
  3-hydroxy-2-methylpropanoate + NAD(+) = 2-methyl-3-oxopropanoate + NADH + H(+) [RHEA:17681]

Pathway: L-valine degradation (amino-acid degradation) in Colletotrichum orbiculare MAFF 240422.
